D-ribose degradation in Desulforamulus ferrireducens

Class: Carbohydrate metabolism. Proteins placed by automatic annotation (unreviewed entries).

Sub-pathway: D-ribose 5-phosphate from beta-D-ribopyranose
Step 1 of 2: D-ribose pyranase (EC 5.4.99.62). Genes: rbsD (B0537_13135, A0A1S6IYU7)
  beta-D-ribopyranose = beta-D-ribofuranose [RHEA:25432]
Step 2 of 2: ribokinase (EC 2.7.1.15). Genes: rbsK (B0537_13140, A0A1S6IYV4)
  D-ribose + ATP = D-ribose 5-phosphate + ADP + H(+) [RHEA:13697]
